# Protein translocation > nucleus

Organism: Davidia involucrata
Source: MapMan bin assignment (PLAZA 5.0)

Protein translocation > nucleus > nucleocytoplasmic transport (105):
Dinv04965, Dinv07730, Dinv17263, Dinv35107, Dinv41545, Dinv33095, Dinv41824, Dinv15519, Dinv16904, Dinv30179, Dinv30451, Dinv21665, Dinv39174, Dinv28585, Dinv00562, Dinv07459, Dinv41342, Dinv27415, Dinv11679, Dinv22652, Dinv09049, Dinv38052, Dinv37993, Dinv41496, Dinv04984,
Dinv35347, Dinv08442, Dinv32934, Dinv32601, Dinv30863, Dinv34217, Dinv37863, Dinv10196, Dinv13749, Dinv02071, Dinv19570, Dinv43284, Dinv17825, Dinv20426, Dinv13139, Dinv13462, Dinv13463, Dinv17971, Dinv21037, Dinv08692, Dinv35724, Dinv21395, Dinv29165, Dinv17986, Dinv26753,
Dinv06245, Dinv28663, Dinv11615, Dinv20428, Dinv14825, Dinv44321, Dinv42452, Dinv38851, Dinv04420, Dinv30518, Dinv17988, Dinv30907, Dinv10475, Dinv06015, Dinv03806, Dinv14126, Dinv29532, Dinv30560, Dinv24418, Dinv24476, Dinv07987, Dinv30959, Dinv11472, Dinv38089, Dinv13117,
Dinv36529, Dinv44098, Dinv19375, Dinv34753, Dinv42703, Dinv13143, Dinv24538, Dinv42816, Dinv29261, Dinv44506, Dinv17574, Dinv13491, Dinv25652, Dinv12138, Dinv41918, Dinv20408, Dinv36571, Dinv03754, Dinv07866, Dinv39652, Dinv12452, Dinv09640, Dinv24214, Dinv16905, Dinv04274,
Dinv39906, Dinv27905, Dinv26498, Dinv09771, Dinv17987

Identifier: 23.5
Parent bin: Protein translocation
Child terms with annotated genes: Protein translocation > nucleus > nucleocytoplasmic transport (105)
